Regulon: Potri.005G142600 targets
Species: Populus trichocarpa
Database: PlantRegMap
Method: promoter motif matches that lie in conserved elements or pass the FunTFBS conservation filter

Targets with a functional binding site (FunTFBS) (3):
Potri.013G136700, Potri.014G143300, Potri.019G010400

Targets with a motif in a conserved element (53):
Potri.017G141000, Potri.005G024700, Potri.010G056600, Potri.009G058900, Potri.T160300, Potri.008G221700, Potri.001G267600, Potri.007G139900, Potri.008G078000, Potri.T063000, Potri.008G089500, Potri.008G133400, Potri.010G152900, Potri.013G140800, Potri.008G225800, Potri.011G073900, Potri.012G073400, Potri.007G045400, Potri.008G113600, Potri.002G119500, Potri.006G008000, Potri.015G068400, Potri.017G092100, Potri.011G074000, Potri.016G089200,
Potri.003G126300, Potri.006G164600, Potri.008G099800, Potri.008G020600, Potri.012G058400, Potri.005G081900, Potri.008G108700, Potri.002G258500, Potri.008G225500, Potri.010G202100, Potri.010G108200, Potri.001G183100, Potri.007G138600, Potri.014G112000, Potri.008G177300, Potri.013G047700, Potri.007G129400, Potri.004G078200, Potri.008G000900, Potri.018G087700, Potri.019G028100, Potri.010G126400, Potri.009G061900, Potri.008G016100, Potri.001G093700,
Potri.018G036400, Potri.001G060700, Potri.010G140600
